Organism: Capsella rubella
Source: PlantRegMap
Method: promoter motif matches that lie in conserved elements or pass the FunTFBS conservation filter

Targets with a functional binding site (FunTFBS) (53):
Carubv10021285m.g, Carubv10026935m.g, Carubv10026139m.g, Carubv10025850m.g, Carubv10009109m.g, Carubv10007506m.g, Carubv10018956m.g, Carubv10017197m.g, Carubv10026603m.g, Carubv10024327m.g, Carubv10027073m.g, Carubv10003655m.g, Carubv10016900m.g, Carubv10024377m.g, Carubv10004750m.g, Carubv10009297m.g, Carubv10017953m.g, Carubv10006371m.g, Carubv10013762m.g, Carubv10006790m.g, Carubv10018892m.g, Carubv10028097m.g, Carubv10018477m.g, Carubv10001076m.g, Carubv10008136m.g,
Carubv10007758m.g, Carubv10017846m.g, Carubv10023495m.g, Carubv10003808m.g, Carubv10003675m.g, Carubv10028483m.g, Carubv10025320m.g, Carubv10011569m.g, Carubv10006091m.g, Carubv10003247m.g, Carubv10006711m.g, Carubv10021631m.g, Carubv10005969m.g, Carubv10025953m.g, Carubv10019078m.g, Carubv10026895m.g, Carubv10013288m.g, Carubv10020484m.g, Carubv10023159m.g, Carubv10009698m.g, Carubv10008286m.g, Carubv10008833m.g, Carubv10012864m.g, Carubv10014959m.g, Carubv10001662m.g,
Carubv10023156m.g, Carubv10015103m.g, Carubv10011867m.g

Targets with a motif in a conserved element (144):
Carubv10010682m.g Carubv10009523m.g Carubv10020065m.g Carubv10000253m.g Carubv10004060m.g Carubv10009650m.g Carubv10007822m.g Carubv10012943m.g Carubv10007655m.g Carubv10011953m.g Carubv10000158m.g Carubv10017432m.g Carubv10016566m.g Carubv10016456m.g Carubv10024920m.g Carubv10006475m.g Carubv10005159m.g Carubv10016332m.g Carubv10007138m.g Carubv10023089m.g Carubv10012879m.g Carubv10009909m.g Carubv10018413m.g Carubv10016884m.g Carubv10002658m.g
Carubv10016388m.g Carubv10003659m.g Carubv10004166m.g Carubv10012025m.g Carubv10022916m.g Carubv10009008m.g Carubv10005905m.g Carubv10022548m.g Carubv10020211m.g Carubv10004443m.g Carubv10020384m.g Carubv10023602m.g Carubv10010035m.g Carubv10010185m.g Carubv10018599m.g Carubv10027967m.g Carubv10004000m.g Carubv10008471m.g Carubv10004665m.g Carubv10024617m.g Carubv10010340m.g Carubv10001873m.g Carubv10001045m.g Carubv10023025m.g Carubv10015642m.g
Carubv10026370m.g Carubv10024747m.g Carubv10022621m.g Carubv10002950m.g Carubv10021788m.g Carubv10005629m.g Carubv10011057m.g Carubv10017398m.g Carubv10015207m.g Carubv10015080m.g Carubv10008257m.g Carubv10008518m.g Carubv10026512m.g Carubv10023954m.g Carubv10026027m.g Carubv10008828m.g Carubv10005139m.g Carubv10004388m.g Carubv10024277m.g Carubv10013971m.g Carubv10016611m.g Carubv10004213m.g Carubv10018795m.g Carubv10023471m.g Carubv10021462m.g
Carubv10022927m.g Carubv10019683m.g Carubv10015552m.g Carubv10001372m.g Carubv10009731m.g Carubv10024292m.g Carubv10026643m.g Carubv10007844m.g Carubv10019446m.g Carubv10013929m.g Carubv10028158m.g Carubv10012234m.g Carubv10015588m.g Carubv10005149m.g Carubv10009419m.g Carubv10007748m.g Carubv10024364m.g Carubv10026449m.g Carubv10007531m.g Carubv10008205m.g Carubv10008551m.g Carubv10004091m.g Carubv10027753m.g Carubv10016427m.g Carubv10008628m.g
Carubv10021990m.g Carubv10010148m.g Carubv10002612m.g Carubv10020620m.g Carubv10025602m.g Carubv10014426m.g Carubv10000798m.g Carubv10024314m.g Carubv10011423m.g Carubv10011476m.g Carubv10007617m.g Carubv10013542m.g Carubv10004261m.g Carubv10003488m.g Carubv10028324m.g Carubv10023912m.g Carubv10007390m.g Carubv10007144m.g Carubv10006991m.g Carubv10005339m.g Carubv10021452m.g Carubv10017275m.g Carubv10024985m.g Carubv10026748m.g Carubv10004127m.g
Carubv10003395m.g Carubv10016277m.g Carubv10006530m.g Carubv10003439m.g Carubv10015507m.g Carubv10012901m.g Carubv10011115m.g Carubv10018215m.g Carubv10027346m.g Carubv10005753m.g Carubv10009612m.g Carubv10004528m.g Carubv10027849m.g Carubv10007122m.g Carubv10004836m.g Carubv10001609m.g Carubv10001147m.g Carubv10026762m.g Carubv10020914m.g

Regulon: Carubv10017140m.g targets
